Valine, leucine and isoleucine degradation in Cyclobacterium lianum CGMCC 1 6102
Subsystem of EMBL GEMs Cyclobacterium lianum CGMCC 1 6102, a genome-scale metabolic model of Cyclobacterium lianum CGMCC 1 6102. It holds 4 reactions and 2 genes.
The model file names no subsystems; reactions are grouped by the subsystem or pathway that their identifiers have in BiGG, VMH, KEGG or MetaCyc, so a group may be only a fragment of its pathway.

- H2O + 2-Methylprop-2-enoyl-CoA => (S)-3-Hydroxyisobutyryl-CoA in the cytosol. 3-hydroxyacyl-CoA dehydratase (3-hydroxyisobutyryl-CoA) (mitochondria) (EC 4.2.1.17), no gene assigned.
- H2O + Trans-2-Methylbut-2-enoyl-CoA <=> (S)-3-Hydroxy-2-methylbutyryl-CoA in the cytosol. 2 Methylprop 2 enoyl CoA  2 Methylbut 2 enoyl CoA (EC 4.2.1.17), no gene assigned.
- NAD+ + (S)-3-Hydroxy-2-methylbutyryl-CoA <=> H+ + NADH + 2-Methyl-3-acetoacetyl-CoA in the cytosol. 3 hydroxyacyl CoA dehydrogenase  2 Methylacetoacetyl CoA (EC 1.1.1.35), encoded by WP_073089844.1.
- CoA + 2-Methyl-3-acetoacetyl-CoA => Acetyl-CoA + Propanoyl-CoA in the cytosol. 2-Methylacetyl-CoA thiolase (EC 2.3.1.9), encoded by WP_073089841.1.